Organism: Aureobasidium pullulans EXF-150. Proteins placed by automatic annotation (unreviewed entries).

Sub-pathway: CO(2) and NH(3) from urea (urease route)
Step 1 of 1: urease (EC 3.5.1.5). Genes: M438DRAFT_343378 (A0A074XN68)
  urea + 2 H2O + H(+) = hydrogencarbonate + 2 NH4(+) [RHEA:20557]

Pathway: urea degradation (nitrogen metabolism) in Aureobasidium pullulans EXF-150.
